# Other types of O-glycan biosynthesis - Puccinia graminis
KEGG pathway pgr00514
Organism: Puccinia graminis (Eukaryotes > Fungi > Basidiomycetes > Pucciniomycetes)
Projected from a reference pathway through KEGG orthologs, so not all of it need apply to this organism.
Class: Metabolism > Glycan biosynthesis and metabolism

[Reactions]
* Dolichyl phosphate D-mannose + [Protein]-L-serine <=> Dolichyl phosphate + G13027 (R07620, EC 2.4.1.109). Catalysed by dolichyl-phosphate-mannose-protein mannosyltransferase: PGTG_06935, PGTG_15219, PGTG_16656.
* GDP-D-mannose + G13027 <=> GDP + G10737 (R09300, EC 2.4.1.-). Catalysed by alpha 1,2-mannosyltransferase: PGTG_07517, PGTG_12511.
* GDP-D-mannose + G10737 <=> GDP + G10842 (R09301, EC 2.4.1.-). Catalysed by alpha 1,2-mannosyltransferase: PGTG_07517, PGTG_12511.
